Protein lipoylation via exogenous pathway in Macrococcus epidermidis

Class: Protein modification. Proteins placed by automatic annotation (unreviewed entries).

Sub-pathway: protein N(6)-(lipoyl)lysine from lipoate
Step 1 of 2: lipoate--protein ligase (EC 6.3.1.20). Genes: BHU61_09095 (A0A327ZPN5)
  L-lysyl-[lipoyl-carrier protein] + (R)-lipoate + ATP = N(6)-[(R)-lipoyl]-L-lysyl-[lipoyl-carrier protein] + AMP + diphosphate + H(+) [RHEA:49288]
